L-lysine biosynthesis via DAP pathway in Chromobacterium violaceum

Class: Amino-acid biosynthesis. Proteins placed by automatic annotation (unreviewed entries).

Sub-pathway: (S)-tetrahydrodipicolinate from L-aspartate
Step 1 of 4: aspartate kinase (EC 2.7.2.4). Genes: CBW21_09180 (A0A1R0MBN9)
  L-aspartate + ATP = 4-phospho-L-aspartate + ADP [RHEA:23776]
Step 2 of 4: aspartate-semialdehyde dehydrogenase (EC 1.2.1.11). Genes: asd (CBW21_16990, A0A202B5P0)
  L-aspartate 4-semialdehyde + phosphate + NADP(+) = 4-phospho-L-aspartate + NADPH + H(+) [RHEA:24284]
Step 3 of 4: 4-hydroxy-tetrahydrodipicolinate synthase (EC 4.3.3.7). Genes: dapA (CBW21_19955, A0A202B3T3), dapA (CBW21_07925, A0A202BC57)
  L-aspartate 4-semialdehyde + pyruvate = (2S,4S)-4-hydroxy-2,3,4,5-tetrahydrodipicolinate + H2O + H(+) [RHEA:34171]
Step 4 of 4: 4-hydroxy-tetrahydrodipicolinate reductase (EC 1.17.1.8). Genes: dapB (CBW21_12295, A0A202B8D6)
  (S)-2,3,4,5-tetrahydrodipicolinate + NAD(+) + H2O = (2S,4S)-4-hydroxy-2,3,4,5-tetrahydrodipicolinate + NADH + H(+) [RHEA:35323]
  (S)-2,3,4,5-tetrahydrodipicolinate + NADP(+) + H2O = (2S,4S)-4-hydroxy-2,3,4,5-tetrahydrodipicolinate + NADPH + H(+) [RHEA:35331]

Sub-pathway: LL-2,6-diaminopimelate from (S)-tetrahydrodipicolinate (succinylase route)
Step 1 of 3: 2,3,4,5-tetrahydropyridine-2,6-dicarboxylate N-succinyltransferase (EC 2.3.1.117). Genes: dapD (CBW21_19790, A0A202B4D4)
  (S)-2,3,4,5-tetrahydrodipicolinate + succinyl-CoA + H2O = (S)-2-succinylamino-6-oxoheptanedioate + CoA [RHEA:17325]
Step 3 of 3: succinyl-diaminopimelate desuccinylase (EC 3.5.1.18). Genes: dapE (CBW21_21340, A0A202B300)
  N-succinyl-(2S,6S)-2,6-diaminopimelate + H2O = (2S,6S)-2,6-diaminopimelate + succinate [RHEA:22608]

Sub-pathway: DL-2,6-diaminopimelate from LL-2,6-diaminopimelate
Step 1 of 1: diaminopimelate epimerase (EC 5.1.1.7). Genes: dapF (CBW21_15040, A0A202B7B7)
  (2S,6S)-2,6-diaminopimelate = meso-2,6-diaminopimelate [RHEA:15393]

Sub-pathway: L-lysine from DL-2,6-diaminopimelate
Step 1 of 1: diaminopimelate decarboxylase (EC 4.1.1.20). Genes: lysA (CBW21_07050, A0A202BC81)
  meso-2,6-diaminopimelate + H(+) = L-lysine + CO2 [RHEA:15101]
